Triacylglycerol biosynthesis in Frankia alni ACN14a

Class: Glycerolipid metabolism. Proteins placed by automatic annotation (unreviewed entries).

Member: diacylglycerol O-acyltransferase (EC 2.3.1.20). Genes: FRAAL4187 (Q0RI43)
  an acyl-CoA + a 1,2-diacyl-sn-glycerol = a triacyl-sn-glycerol + CoA [RHEA:10868]
